One subsystem of SRR22360832_bin.23 (ParkinsonLab/Chicken_microbiome), a genome-scale metabolic model of Candidatus Scatosoma pullistercoris: 3 reactions and 1 gene.

reaction | equation | compartment | EC | gene rule | PMID
L-Leucine:2-oxoglutarate aminotransferase | 2-Oxoglutarate + L-Leucine ⇌ L-Glutamate + 4MOP | cytosol | 2.6.1.42 | k141_130076_3462_2548 | -
L-Valine:2-oxoglutarate aminotransferase | 2-Oxoglutarate + L-Valine ⇌ L-Glutamate + 3-Methyl-2-oxobutanoate | cytosol | 2.6.1.42 | k141_130076_3462_2548 | -
L-Isoleucine:2-oxoglutarate aminotransferase | 2-Oxoglutarate + L-Isoleucine ⇌ L-Glutamate + 3MOP | cytosol | 2.6.1.42 | k141_130076_3462_2548 | -

Subsystem: PWY-8184